chlorogenic acid biosynthesis I

Organism: Vitis vinifera
Source: GrapeCyc enzyme list, placed on PMN pathways by enzyme name (computationally predicted pathway/genome database)

Identifier: PWY-6039
Pathway class: Cinnamate Biosynthesis
Linked pathways: (E)-4-coumaroyl-CoA -> phenylpropanoid biosynthesis, initial reactions
Evidence in the reference record: computational

Summary (from the reference record of this pathway):
Chlorogenic acids (CGAs) are a group of soluble phenolic compounds that are produced by a variety of plants, including Coffea canephora (robusta coffee). CGAs include esters formed between certain hydroxycinnamic acids and quinate or its derivative shikimate. The most common CGA compound is 5-caffeoylquinate (5-CQA) [PMID 17333503]. Other main groups of CGAs identified in green coffee beans include other CQA isomers, as well as dicaffeoylquinic and feruloylquinic acid isomers [PMID 12861362]. CGAs fulfil various physiological roles in plants. For example, they are known to be involved in the protection of plants from abiotic stresses such as UV damage and in increased resistance to bacterial infections [PMID 15107863]. Biosynthesis of 5-CQA can be catalyzed by the cytochrome P450 enzyme, CYP98A36. However, that enzyme can only hydroxylate the chlorogenic acid precursor 4-coumaroyl quinate. Another enzyme, CYP98A35, is able to metabolize both 4-coumaroyl quinate and 4-coumaroylshikimate with the same efficiency. CGA biosynthesis and accumulation occurred mainly in the shoot tip and in the phloem of the vascular bundles. The biosynthetic activity of chlorogenic acids was clearly reduced in ripening and ripe seeds, especially in Coffea canephora [PMID 18069248]. An alternate pathway for CGA biosynthesis is described in chlorogenic acid biosynthesis II.

Steps:
1. L-quinate + (E)-4-coumaroyl-CoA => trans-5-O-(4-coumaroyl)-D-quinate + coenzyme A (EC 2.3.1.133; RXN-2601)
   no enzyme is linked to this step in the database
2. shikimate + (E)-4-coumaroyl-CoA => 4-coumaroylshikimate + coenzyme A (EC 2.3.1.133; 2.3.1.133-RXN)
   enzyme: shikimate O-hydroxycinnamoyltransferase, encoded by Vitvi12g04153, Vitvi07g04707, Vitvi07g04710, Vitvi08g01337, Vitvi18g02676, Vitvi18g04180, Vitvi09g01229, Vitvi11g00720, Vitvi14g00445, Vitvi16g01078, Vitvi16g01082, Vitvi07g01711, Vitvi07g01713, Vitvi07g01714
3. 4-coumaroylshikimate + NADPH + dioxygen + H+ => 5-O-caffeoylshikimate + NADP+ + H2O (EC 1.14.13.36; RXN-2581)
   enzyme: p-coumaroyl ester 3'-hydroxylase, encoded by Vitvi18g01579
4. 5-O-caffeoylshikimate + coenzyme A => (E)-caffeoyl-CoA + shikimate (EC 2.3.1; RXN-2621)
   no enzyme is linked to this step in the database
5. H+ + trans-5-O-(4-coumaroyl)-D-quinate + dioxygen + NADPH => chlorogenate + H2O + NADP+ (EC 1.14.13.36; 1.14.13.36-RXN)
   enzyme: trans-5-O-(4-coumaroyl)-D-quinate,NADPH:oxygen oxidoreductase (3-hydroxylating), encoded by Vitvi18g01579
   follows step 1
6. chlorogenate + coenzyme A <=> (E)-caffeoyl-CoA + L-quinate (EC 2.3.1; RXN-2622)
   enzyme: hydroxycinnamoyl CoA quinate transferase, encoded by Vitvi07g01718
7. S-adenosyl-L-methionine + (E)-caffeoyl-CoA => H+ + feruloyl-CoA + S-adenosyl-L-homocysteine (EC 2.1.1.104; CAFFEOYL-COA-O-METHYLTRANSFERASE-RXN)
   enzyme: caffeoyl-CoA O-methyltransferase, encoded by Vitvi15g00855, Vitvi11g00215, Vitvi11g00217, Vitvi11g00218, Vitvi11g04050, Vitvi12g00261, Vitvi07g01723, Vitvi03g00524
   follows step 4

Genes (24): Vitvi12g04153, Vitvi07g04707, Vitvi07g04710, Vitvi08g01337, Vitvi18g02676, Vitvi18g04180, Vitvi09g01229, Vitvi11g00720, Vitvi14g00445, Vitvi16g01078, Vitvi16g01082, Vitvi07g01711, Vitvi07g01713, Vitvi07g01714, Vitvi18g01579, Vitvi07g01718, Vitvi15g00855, Vitvi11g00215, Vitvi11g00217, Vitvi11g00218, Vitvi11g04050, Vitvi12g00261, Vitvi07g01723, Vitvi03g00524
